Clusters of the STRING functional association network
Organism: Methanococcus aeolicus Nankai-3

Amino sugar and nucleotide sugar metabolism, and Polysaccharide biosynthesis protein: MAEO_RS00265, rfbF, MAEO_RS01920, rfbG, rfbH, MAEO_RS01935, MAEO_RS01940, MAEO_RS01945, wecC, wecB
Mixed, incl. DegT/DnrJ/EryC1/StrS aminotransferase, and Cytidylyltransferase activity: rfbF, MAEO_RS01920, rfbG, rfbH, MAEO_RS01940
Mixed, incl. Amino sugar and nucleotide sugar metabolism, and Hexapeptide repeat of succinyl-transferase: gmd, MAEO_RS02050, MAEO_RS02055, MAEO_RS02065, MAEO_RS02070, MAEO_RS02075, MAEO_RS02080, MAEO_RS02085, MAEO_RS02090, neuB, MAEO_RS02105, neuC, MAEO_RS07730, MAEO_RS02120, MAEO_RS02125, MAEO_RS02130, MAEO_RS02135, MAEO_RS02140
Mixed, incl. Amino sugar and nucleotide sugar metabolism, and Amino sugar metabolic process: gmd, MAEO_RS02080, MAEO_RS02090, neuB, MAEO_RS02105, neuC, MAEO_RS07730, MAEO_RS02120, MAEO_RS02125, MAEO_RS02130, MAEO_RS02135, MAEO_RS02140
Mixed, incl. Polysaccharide metabolic process, and Methyltransferase domain: gmd, MAEO_RS07730, MAEO_RS02120, MAEO_RS02125, MAEO_RS02130, MAEO_RS02135, MAEO_RS02140
Mixed, incl. HAD hydrolase, subfamily IA, and Protein of unknown function (DUF354): MAEO_RS02080, MAEO_RS02090, neuB, MAEO_RS02105, neuC
Mixed, incl. UDP binding domain, and Polysaccharide biosynthesis protein: MAEO_RS02050, MAEO_RS02055, MAEO_RS02065, MAEO_RS02070, MAEO_RS02075, MAEO_RS02085
Large ribosomal subunit rRNA binding, and S4 RNA-binding domain: rpl37ae, rps4e, rpl19e, rpl18, rpl15e
Glycosyltransferase Family 4, and Domain of unknown function DUF1616: MAEO_RS01950, MAEO_RS01955, MAEO_RS01960, MAEO_RS01965, MAEO_RS01970
Mixed, incl. PKD domain, and ChlI/MoxR, AAA lid domain: MAEO_RS02020, MAEO_RS02025, MAEO_RS02030, MAEO_RS02035, MAEO_RS02045
Starch and sucrose metabolism, and Starch synthase catalytic domain: MAEO_RS00035, MAEO_RS00040, MAEO_RS00045, MAEO_RS00050, MAEO_RS00055, glgP
Cellular lipid metabolic process, and 4-hydroxyproline metabolic process: MAEO_RS00070, MAEO_RS00095, MAEO_RS00100, MAEO_RS00105, MAEO_RS00110, MAEO_RS00115, MAEO_RS02255, egsA, hmgA, mvk, MAEO_RS05200, MAEO_RS05215, Maeo_1035, MAEO_RS05220, MAEO_RS05240, MAEO_RS05905, fni, rnj, MAEO_RS06020, carS, ubiX, MAEO_RS06660, MAEO_RS06665
Cellular lipid metabolic process, and Lipid catabolic process: MAEO_RS00095, MAEO_RS00100, MAEO_RS00105, MAEO_RS00110, MAEO_RS00115, egsA, hmgA, mvk, MAEO_RS05200, MAEO_RS05240, MAEO_RS05905, fni, rnj, MAEO_RS06020, carS, MAEO_RS06660, MAEO_RS06665
Terpenoid backbone biosynthesis, and Lipid catabolic process: MAEO_RS00095, MAEO_RS00100, MAEO_RS00105, MAEO_RS00110, MAEO_RS00115, hmgA, mvk, MAEO_RS05200, fni, rnj, MAEO_RS06020
Terpenoid backbone biosynthesis, and Lipid catabolic process: MAEO_RS00095, MAEO_RS00100, MAEO_RS00105, MAEO_RS00115, hmgA, mvk
Phospholipid metabolism: egsA, MAEO_RS05240, MAEO_RS05905, carS, MAEO_RS06660, MAEO_RS06665
Mixed, incl. 4-hydroxyproline metabolic process, and Aminobenzoate degradation: MAEO_RS00070, MAEO_RS02255, MAEO_RS05215, Maeo_1035, MAEO_RS05220, ubiX
Vitamin biosynthetic process, and Pyridine nucleotide biosynthetic process: thiC, ribH, bioB, larE, MAEO_RS01270, MAEO_RS01900, MAEO_RS02290, MAEO_RS02690, nadA, nadK, MAEO_RS03280, MAEO_RS03285, MAEO_RS03290, nadE, arfB, MAEO_RS03305, bioA, thi4, MAEO_RS04045, MAEO_RS04050, MAEO_RS04080, MAEO_RS04085, MAEO_RS04390, bioD, nadC, ribC, ribB, ribK, hmdB, MAEO_RS05180, hmdC, MAEO_RS05190, MAEO_RS05865, ribL, bioF, bioW, thiL
Vitamin biosynthetic process, and Pyridine nucleotide biosynthetic process: thiC, ribH, bioB, larE, MAEO_RS01270, MAEO_RS02290, MAEO_RS02690, nadA, nadK, nadE, bioA, thi4, MAEO_RS04045, MAEO_RS04050, MAEO_RS04080, MAEO_RS04085, bioD, nadC, ribC, ribB, ribK, hmdB, MAEO_RS05180, hmdC, MAEO_RS05190, MAEO_RS05865, ribL, bioF, bioW, thiL
Mixed, incl. Biotin metabolism, and Pyridine nucleotide biosynthetic process: thiC, bioB, larE, MAEO_RS01270, MAEO_RS02290, MAEO_RS02690, nadA, nadK, nadE, bioA, thi4, MAEO_RS04080, MAEO_RS04085, bioD, nadC, hmdB, MAEO_RS05180, hmdC, MAEO_RS05190, MAEO_RS05865, bioF, bioW, thiL
Biotin metabolism, and Pyridine nucleotide biosynthetic process: bioB, larE, MAEO_RS01270, nadA, nadK, nadE, bioA, MAEO_RS04080, MAEO_RS04085, bioD, nadC, hmdB, MAEO_RS05180, hmdC, MAEO_RS05190, MAEO_RS05865, bioF, bioW
Biotin metabolism, and NAD synthase: bioB, larE, bioA, bioD, hmdB, MAEO_RS05180, hmdC, MAEO_RS05190, MAEO_RS05865, bioF, bioW
Biotin metabolic process: bioA, bioD, MAEO_RS05865, bioF, bioW
Pyridine nucleotide biosynthetic process: MAEO_RS01270, nadA, nadK, nadE, nadC
Small ribosomal subunit, and Structural constituent of ribosome: rps28e, rps6e, rps15, rps12, rps19, rps17e, rps19e, rps3, rps17, rps8
Thiamine metabolism: thiC, MAEO_RS02290, MAEO_RS02690, thi4, thiL
Riboflavin metabolism: ribH, ribC, ribB, ribK, ribL
Riboflavin metabolic process, and Histone-fold: MAEO_RS03280, MAEO_RS03285, MAEO_RS03290, arfB, MAEO_RS04390
Methionine metabolic process, and S-adenosylmethionine biosynthetic process: MAEO_RS01705, MAEO_RS03355, MAEO_RS03970, MAEO_RS03975, MAEO_RS04680, MAEO_RS07020
Oxidative phosphorylation: ahaH, MAEO_RS00300, MAEO_RS00305, atpE, atpC, atpF, atpA, atpB, atpD, MAEO_RS00340, MAEO_RS00345, MAEO_RS02190, MAEO_RS04015
Proton transmembrane transporter activity: MAEO_RS00300, MAEO_RS00305, atpE, atpC, atpF, atpA, atpB, atpD
Mixed, incl. Transport, and Ketone catabolic process: MAEO_RS00535, MAEO_RS00555, nnrD, MAEO_RS01480, MAEO_RS01485, MAEO_RS01660, MAEO_RS01665, MAEO_RS01670, MAEO_RS01675, MAEO_RS02205, MAEO_RS02260, MAEO_RS02265, MAEO_RS07910, MAEO_RS02270, MAEO_RS02275, MAEO_RS02405, MAEO_RS07865, MAEO_RS02925, MAEO_RS02930, MAEO_RS02935, MAEO_RS02940, MAEO_RS02990, MAEO_RS03270, MAEO_RS03570, MAEO_RS03595, MAEO_RS03600, feoB, MAEO_RS03670, MAEO_RS03735, MAEO_RS04095, MAEO_RS04450, MAEO_RS04515, MAEO_RS04815, arsB, MAEO_RS07010, artE, MAEO_RS07540, MAEO_RS07665, MAEO_RS07670
Mixed, incl. Ion transmembrane transporter activity, and Ketone catabolic process: nnrD, MAEO_RS01480, MAEO_RS01485, MAEO_RS01675, MAEO_RS02205, MAEO_RS02260, MAEO_RS02265, MAEO_RS07910, MAEO_RS02270, MAEO_RS02275, MAEO_RS02405, MAEO_RS07865, MAEO_RS02990, MAEO_RS03270, MAEO_RS03570, feoB, MAEO_RS03670, MAEO_RS03735, MAEO_RS04450, MAEO_RS04515, MAEO_RS04815, arsB, MAEO_RS07010, MAEO_RS07540, MAEO_RS07665, MAEO_RS07670
Mixed, incl. E1-E2 ATPase, and Antiporter activity: nnrD, MAEO_RS01480, MAEO_RS01485, MAEO_RS01675, MAEO_RS02205, MAEO_RS02405, MAEO_RS07865, MAEO_RS02990, MAEO_RS03270, MAEO_RS03570, MAEO_RS03735, MAEO_RS04450, MAEO_RS04515, MAEO_RS04815, arsB, MAEO_RS07010, MAEO_RS07665, MAEO_RS07670
E1-E2 ATPase, and Solute:cation antiporter activity: MAEO_RS01675, MAEO_RS02405, MAEO_RS07865, MAEO_RS03570, MAEO_RS04515, MAEO_RS07010
Mixed, incl. Ketone catabolic process, and Inorganic anion transmembrane transporter activity: MAEO_RS02205, MAEO_RS02990, MAEO_RS03270, MAEO_RS03735, MAEO_RS04450, MAEO_RS04815, arsB
Mixed, incl. Iron ion transport, and Iron ion homeostasis: MAEO_RS02260, MAEO_RS02265, feoB, MAEO_RS03670, MAEO_RS07540
Mixed, incl. Uncharacterized protein MJ0871-like, and TOBE domain: MAEO_RS00535, MAEO_RS00555, MAEO_RS01660, MAEO_RS01665, MAEO_RS01670, MAEO_RS02925, MAEO_RS02930, MAEO_RS02935, MAEO_RS02940, MAEO_RS03595, MAEO_RS03600, MAEO_RS04095, artE
Mixed, incl. TOBE domain, and Predicted permease: MAEO_RS00535, MAEO_RS01660, MAEO_RS01665, MAEO_RS01670, MAEO_RS03595, MAEO_RS03600, artE
Mixed, incl. Cellular detoxification, and Flavoprotein-like superfamily: MAEO_RS00385, MAEO_RS00390, MAEO_RS00395, MAEO_RS00475, MAEO_RS00855, MAEO_RS01580, MAEO_RS01585, MAEO_RS01590, afpA, MAEO_RS01600, MAEO_RS01605, MAEO_RS01610, MAEO_RS01615, rbr, MAEO_RS01625, MAEO_RS01630, MAEO_RS01635, MAEO_RS01640, MAEO_RS01645, MAEO_RS01650, MAEO_RS01655, MAEO_RS02500, trxR, MAEO_RS04190, MAEO_RS04795, MAEO_RS04800, MAEO_RS04805, MAEO_RS04870, MAEO_RS04880
